Dimethylallyl diphosphate biosynthesis in Krasilnikovia cinnamomea

Class: Isoprenoid biosynthesis. Proteins placed by automatic annotation (unreviewed entries).

Sub-pathway: dimethylallyl diphosphate from (2E)-4-hydroxy-3-methylbutenyl diphosphate
Step 1 of 1: 4-hydroxy-3-methylbut-2-enyl diphosphate reductase (EC 1.17.7.4). Genes: ispH (EV385_1989, A0A4Q7ZIW5)
  isopentenyl diphosphate + 2 oxidized [2Fe-2S]-[ferredoxin] + H2O = (2E)-4-hydroxy-3-methylbut-2-enyl diphosphate + 2 reduced [2Fe-2S]-[ferredoxin] + 2 H(+) [RHEA:24488]
  dimethylallyl diphosphate + 2 oxidized [2Fe-2S]-[ferredoxin] + H2O = (2E)-4-hydroxy-3-methylbut-2-enyl diphosphate + 2 reduced [2Fe-2S]-[ferredoxin] + 2 H(+) [RHEA:24825]

Sub-pathway: dimethylallyl diphosphate from isopentenyl diphosphate
Step 1 of 1: isopentenyl-diphosphate Delta-isomerase (EC 5.3.3.2). Genes: idi (EV385_2633, A0A4Q7ZJZ3)
  isopentenyl diphosphate = dimethylallyl diphosphate [RHEA:23284]
